MapMan bin: RNA processing > RNA surveillance > mRNA deadenylation-dependent decay > mRNA deadenylation > CCR4-NOT complex
Species: Ceratophyllum demersum
Database: MapMan bin assignment (PLAZA 5.0)
Identifier: 16.4.2.1.2
Parent bin: RNA processing > RNA surveillance > mRNA deadenylation-dependent decay > mRNA deadenylation
Child terms with annotated genes: RNA processing > RNA surveillance > mRNA deadenylation-dependent decay > mRNA deadenylation > CCR4-NOT complex > deadenylase component CCR4 (5); RNA processing > RNA surveillance > mRNA deadenylation-dependent decay > mRNA deadenylation > CCR4-NOT complex > scaffold component NOT1 (1); RNA processing > RNA surveillance > mRNA deadenylation-dependent decay > mRNA deadenylation > CCR4-NOT complex > component NOT2 (3); RNA processing > RNA surveillance > mRNA deadenylation-dependent decay > mRNA deadenylation > CCR4-NOT complex > component NOT3/5 (3); RNA processing > RNA surveillance > mRNA deadenylation-dependent decay > mRNA deadenylation > CCR4-NOT complex > component NOT4 (5)

RNA processing > RNA surveillance > mRNA deadenylation-dependent decay > mRNA deadenylation > CCR4-NOT complex > deadenylase component CCR4 (5):
CDE10G0053, CDE10G0101, CDE10G0701, CDE10G1077, CDE10G1099

RNA processing > RNA surveillance > mRNA deadenylation-dependent decay > mRNA deadenylation > CCR4-NOT complex > scaffold component NOT1 (1):
CDE11G1219

RNA processing > RNA surveillance > mRNA deadenylation-dependent decay > mRNA deadenylation > CCR4-NOT complex > component NOT2 (3):
- CDE04G2661
- CDE02G4592
- CDE05G0505

RNA processing > RNA surveillance > mRNA deadenylation-dependent decay > mRNA deadenylation > CCR4-NOT complex > component NOT3/5 (3):
- CDE04G1193
- CDE04G2412
- CDE07G1719

RNA processing > RNA surveillance > mRNA deadenylation-dependent decay > mRNA deadenylation > CCR4-NOT complex > component NOT4 (5):
- CDE02G2622
- CDE04G0776
- CDE07G0589
- CDE09G0545
- CDE09G0797
